L-valine biosynthesis

Organism: Brassica rapa ssp. Pekinensis
Source: ChinesecabbageCyc enzyme list, placed on PMN pathways by enzyme name (computationally predicted pathway/genome database)

Reaction steps:
1. H+ + 2 pyruvate => (S)-2-acetolactate + CO2 (EC 2.2.1.6; ACETOLACTSYN-RXN)
   enzyme: acetolactate synthase, encoded by BRAA03G016890.3.5C, BRAA04G024020.3.5C, BRAA04G024050.3.5C, BRAA05G013050.3.5C, BRAA06G018900.3.5C, BRAA06G039760.3.5C, BRAA01G024570.3.5C, BRAA02G006470.3.5C
2. (S)-2-acetolactate + NADPH + H+ => (2R)-2,3-dihydroxy-3-methylbutanoate + NADP+ (EC 1.1.1.86; ACETOLACTREDUCTOISOM-RXN)
   enzyme: (2R)-2,3-dihydroxy-3-methylbutanoate:NADP+ oxidoreductase (isomerizing), encoded by BRAA04G002910.3.5C, BRAA09G050720.3.5C, BRAA07G024270.3.5C
3. (2R)-2,3-dihydroxy-3-methylbutanoate => 3-methyl-2-oxobutanoate + H2O (EC 4.2.1.9; DIHYDROXYISOVALDEHYDRAT-RXN)
   enzyme: 2,3-dihydroxy-isovalerate dehydratase, encoded by BRAA07G008990.3.5C, BRAA01G030720.3.5C
4. L-glutamate + 3-methyl-2-oxobutanoate <=> L-valine + 2-oxoglutarate (EC 2.6.1.42; BRANCHED-CHAINAMINOTRANSFERVAL-RXN)
   no enzyme is linked to this step in the database

Genes (13): BRAA03G016890.3.5C, BRAA04G024020.3.5C, BRAA04G024050.3.5C, BRAA05G013050.3.5C, BRAA06G018900.3.5C, BRAA06G039760.3.5C, BRAA01G024570.3.5C, BRAA02G006470.3.5C, BRAA04G002910.3.5C, BRAA09G050720.3.5C, BRAA07G024270.3.5C, BRAA07G008990.3.5C, BRAA01G030720.3.5C

Identifier: VALSYN-PWY
Pathway class: L-valine Biosynthesis
Part of: superpathway of branched chain amino acid biosynthesis; superpathway of isoleucine and valine biosynthesis
Linked pathways: 3-methyl-2-oxobutanoate -> phosphopantothenate biosynthesis I -> L-alanine biosynthesis I -> L-leucine biosynthesis
Evidence in the reference record: experimental

Summary (from the reference record of this pathway):
All three branched-chain amino acids, leucine, isoleucine and valine, are essential amino acids, which human and animals must obtain from their diet. The biosynthesis pathways in plants are largely inferred from microbial pathways. Valine and leucine are both derived from pyruvate. Their biosynthesis shares the same initial steps. On the other hand, isoleucine is derived from threonine. However, the isoleucine biosynthesis pathway is almost parallel to valine biosynthesis, except for its first step which involves a threonine deaminase. These two pathways share four common enzymes, each enzyme has dual substrate specificity. Many steps in the branched-chain amino acid biosynthesis pathways are commercially significant targets for herbicides. They include threonine deaminase, acetolactate synthase, and ketol-acid reductoisomerase. This pathway occurs in plastids.
